Folate metabolism in Ruminococcus albus 8
Subsystem of AGORA2 Ruminococcus albus 8, a genome-scale metabolic model of Ruminococcus albus 8, version 2.01. It holds 23 reactions and 18 genes.

1. 5-Formyltetrahydrofolate:L-glutamate N-formiminotransferase
   5-formyltetrahydrofolate(2-) + L-glutamate ⇌ H+ + N-Formyl-L-glutamate + 5,6,7,8-Tetrahydrofolate  (cytosol)
   Genes: WP_002851305.1 or CUS_RS12590

2. Dihydrofolate Reductase, EC 1.5.1.3
   7,8-Dihydrofolate + H+ + NADPH ⇌ NADP+ + 5,6,7,8-Tetrahydrofolate  (cytosol)

3. TetrahydrofolateL-glutamate gamma-ligase (ADP-forming), EC 6.3.2.17
   ATP + L-glutamate + 5,6,7,8-Tetrahydrofolate → ADP + H+ + phosphate + Tetrahydrofolyl-[Glu](2)  (cytosol)
   Genes: 246199.4.1944_11_19.peg or 246199.4.496_11_19.peg

4. Formate-Tetrahydrofolate Ligase, EC 6.3.2.17
   ATP + Formate + 5,6,7,8-Tetrahydrofolate → 10-Formyltetrahydrofolate + ADP + phosphate  (cytosol)
   Genes: WP_037275823.1 or CUS_RS00555

5. Folylpolyglutamate Synthetase (10Fthf), EC 6.3.2.17
   10-Formyltetrahydrofolate + ATP + 4 L-glutamate → 10-formyltetrahydrofolate-[Glu](5) + ADP + 3 H2O + H+ + phosphate  (cytosol)
   Genes: (CUS_RS11255 or CUS_RS06260) and (CUS_RS11255 or CUS_RS06260)

6. Methenyltetrahydrofolate Cyclohydrolase, EC 3.5.4.9
   H2O + 5,10-Methenyltetrahydrofolate ⇌ 10-Formyltetrahydrofolate + H+  (cytosol)
   Genes: (CUS_RS00555 or WP_037275823.1) or (CUS_RS11955 and CUS_RS11955)

7. Glutamate formiminotransferase (EC 2.1.2.5) @ Glutamate formyltransferase
   5-Formiminotetrahydrofolate + L-glutamate ⇌ N-Formimidoyl-L-glutamate + H+ + 5,6,7,8-Tetrahydrofolate  (cytosol)
   Genes: CUS_RS12590 or WP_002851305.1

8. Glycine Cleavage System, EC 2.1.2.10
   Glycine + NAD+ + 5,6,7,8-Tetrahydrofolate → CO2 + 5,10-Methylenetetrahydrofolate + NADH + Ammonium  (cytosol)
   Genes: WP_037277240.1 or CUS_RS11830

9. methylenetetrahydrofolate reductase NADPH2, EC 1.5.1.20
   5-Methyltetrahydrofolate + NADP+ ⇌ 2 H+ + 5,10-Methylenetetrahydrofolate + NADPH  (cytosol)
   Genes: CUS_RS01250

10. Methylenetetrahydrofolate Dehydrogenase (NADP), EC 1.5.1.5
   5,10-Methylenetetrahydrofolate + NADP+ ⇌ 5,10-Methenyltetrahydrofolate + NADPH  (cytosol)
   Genes: CUS_RS11955 and CUS_RS11955

11. aminomethyltransferase
   5-formyltetrahydrofolate(2-) + H+ ⇌ H2O + 5,10-Methenyltetrahydrofolate  (cytosol)
   Genes: CUS_RS11830 or WP_037277240.1

12. rxn03005
   N2-Formyl-N1-(5-phospho-D-ribosyl)glycinamide + 2 H+ + 5,6,7,8-Tetrahydrofolate ⇌ N1-(5-Phospho-D-ribosyl)glycinamide + H2O + 5,10-Methenyltetrahydrofolate  (cytosol)
   Genes: WP_037277240.1 or CUS_RS11830

13. alkaline phosphatase (Dihydroneopterin), EC 3.1.3.1
   7,8-dihydroneopterin 3-triphosphate(4-) + 3 H2O → Dihydroneopterin + 2 H+ + 3 phosphate  (cytosol)

14. dihydroneopterin aldolase, EC 4.1.2.25
   Dihydroneopterin → 2-Amino-4-hydroxy-6-hydroxymethyl-7,8-dihydropteridine + glycolaldehyde  (cytosol)

15. dihydropteroate synthase, EC 2.5.1.15
   2-Amino-4-hydroxy-6-hydroxymethyl-7,8-dihydropteridine + 4-Aminobenzoate → Dihydropteroate + H2O  (cytosol)
   Genes: WP_002851587.1

16. dihydrofolate synthase, EC 6.3.2.12
   ATP + Dihydropteroate + L-glutamate → ADP + 7,8-Dihydrofolate + H+ + phosphate  (cytosol)
   Genes: 246199.4.1944_11_19.peg or 246199.4.496_11_19.peg

17. Formate:dihydrofolate ligase (ADP-forming)
   ATP + 7,8-Dihydrofolate + Formate ⇌ 10-Formyldihydrofolate + ADP + phosphate  (cytosol)
   Genes: WP_002847681.1

18. Meso-diaminopimelate D-dehydrogenase, EC 1.4.1.16
   meso-2,6-Diaminoheptanedioate + H2O + NADP+ ⇌ H+ + L-2-Amino-6-oxopimelate + NADPH + Ammonium  (cytosol)
   Genes: 246199.4.632.peg

19. 5-Formethyltetrahydrofolate Cyclo-Ligase, EC 6.3.3.2
   5-formyltetrahydrofolate(2-) + ATP → ADP + 5,10-Methenyltetrahydrofolate + phosphate  (cytosol)
   Genes: CUS_RS14840 or WP_002852360.1

20. GTP 7, 8-8, 9-Dihydrolase, EC 3.5.4.16
   GTP + H2O → Formamidopyrimidine nucleoside triphosphate  (cytosol)
   Genes: CUS_RS04180

21. Formamidopyrimidine Nucleoside Triphosphate 7, 8-8, 9-Dihydrolase, EC 3.5.4.16
   Formamidopyrimidine nucleoside triphosphate + H2O → 2,5-Diaminopyrimidine nucleoside triphosphate + Formate + H+  (cytosol)
   Genes: CUS_RS04180

22. GTP 7, 8-8, 9-Dihydrolase, EC 3.5.4.16
   2,5-Diaminopyrimidine nucleoside triphosphate → 2,5-Diamino-6-(5-triphosphoryl-3,4-trihydroxy-2-oxopentyl)- amino-4-oxopyrimidine  (cytosol)
   Genes: CUS_RS04180

23. 2-Amino-4-Hydroxy-6- (Erythro-1, 2, 3-Trihydroxypropyl) Dihydropteridine Triphosphate 7, 8-8, 9-Dihydrolase, EC 3.5.4.16
   7,8-dihydroneopterin 3-triphosphate(4-) + H2O → 2,5-Diamino-6-(5-triphosphoryl-3,4-trihydroxy-2-oxopentyl)- amino-4-oxopyrimidine  (cytosol)
   Genes: CUS_RS04180